Pathway: Phosphonate and phosphinate metabolism - Daphnia carinata
KEGG pathway dcar00440
Organism: Daphnia carinata (Eukaryotes > Animals > other Arthropods > Crustaceans)
Genes are placed on KEGG's reference pathway by orthology. The organism may not use every step.
Only part of this genome's gene assignments is listed here.
Class: Metabolism > Metabolism of other amino acids

[Reactions]
* 2-Aminoethylphosphonate => CMP-2-aminoethylphosphonate. CTP + 2-Aminoethylphosphonate <=> Diphosphate + CMP-2-aminoethylphosphonate (R04247, EC 2.7.7.14). Catalysed by ethanolamine-phosphate cytidylyltransferase: Pect (130699672).
* N-Trimethyl-2-aminoethylphosphonate => CMP-N-trimethyl-2-aminoethylphosphonate. CTP + N-Trimethyl-2-aminoethylphosphonate <=> Diphosphate + CMP-N-trimethyl-2-aminoethylphosphonate (R02590, EC 2.7.7.15). Catalysed by choline-phosphate cytidylyltransferase: 130696794.
